L-glutamate biosynthesis via GLT pathway in Fusarium pseudograminearum CS3096

Class: Amino-acid biosynthesis. Proteins placed by automatic annotation (unreviewed entries).

Sub-pathway: L-glutamate from 2-oxoglutarate and L-glutamine (NAD(+) route)
Step 1 of 1: glutamate synthase (NADH) (EC 1.4.1.14). Genes: FPSE_08520 (K3UHK5)
  2 L-glutamate + NAD(+) = L-glutamine + 2-oxoglutarate + NADH + H(+) [RHEA:13753]
